Xylose degradation

Organism: Cucumis sativus
Source: Plant Reactome R-CSA-1119451

Inferred computationally, by protein orthology, from the curated rice pathway; names of forms and residue numbers follow that pathway's proteins.

Part of: Carbohydrate metabolism

Steps in order:

1. Xylose isomerase
Reaction: D-xylose -> D-xylulose
Takes place in: cytosol
Catalysed by: LOC101209640, xylose isomerase activity (EC 5.3.1.5)
Where:
  D-xylose = aldehydo-D-xylose
Followed by: step 2

2. Xylulokinase
Reaction: ATP + D-xylulose -> ADP + D-xylulose 5-phosphate + H+
Takes place in: cytosol
Catalysed by: LOC101207268, D-xylulokinase activity (EC 2.7.1.17)

Participating genes (2): LOC101207268, LOC101209640